Fatty acid beta-oxidation in Immundisolibacter cernigliae

Class: Lipid metabolism. Proteins placed by automatic annotation (unreviewed entries).

Member: long-chain-acyl-CoA dehydrogenase (EC 1.3.8.8); medium-chain acyl-CoA dehydrogenase (EC 1.3.8.7). Genes: fadE (PG2T_10525, A0A1B1YV92)
  a long-chain 2,3-saturated fatty acyl-CoA + oxidized [electron-transfer flavoprotein] + H(+) = a long-chain (2E)-enoyl-CoA + reduced [electron-transfer flavoprotein] [RHEA:17721]
  a medium-chain 2,3-saturated fatty acyl-CoA + oxidized [electron-transfer flavoprotein] + H(+) = a medium-chain (2E)-enoyl-CoA + reduced [electron-transfer flavoprotein] [RHEA:14477]
Member: 3-hydroxyacyl-CoA dehydrogenase (EC 1.1.1.35). Genes: PG2T_03505 (A0A1B1YRD5), PG2T_14090 (A0A1B1YWR4)
  a (3S)-3-hydroxyacyl-CoA + NAD(+) = a 3-oxoacyl-CoA + NADH + H(+) [RHEA:22432]
